Epithelial cell signaling in Helicobacter pylori infection - Campylobacter porcelli
KEGG pathway camy05120
Organism: Campylobacter porcelli (Prokaryotes > Bacteria > Campylobacterota > Campylobacter)
Genes are placed on KEGG's reference pathway by orthology. The organism may not use every step.
Class: Human Diseases > Infectious disease: bacterial

Two major virulence factors of H. pylori are the vacuolating cytotoxin (VacA) and the cag type-IV secretion system (T4SS) and its translocated effector protein, cytotoxin-associated antigen A (CagA). VacA binds to lipid rafts and glycosylphosphatidylinositol-anchored proteins (GPI-APs) of the target cell membrane. After insertion into the plasma membrane, VacA channels are endocytosed and eventually reach late endosomal compartments, increasing their permeability to anions with enhancement of the electrogenic vacuolar ATPase (v-ATPase) proton pump. In the presence of weak bases, osmotically active acidotropic ions will accumulate in the endosomes. This leads to water influx and vesicle swelling, an essential step in vacuole formation. In addition, it is reported that the VacA cleavage product binds to the tyrosine phosphatase receptor zeta (Ptprz) on epithelial cells and the induced signaling leads to the phosphorylation of the G protein-coupled receptor kinase-interactor 1 (Git1) and induces ulcerogenesis in mice. The other virulence factor cag T4SS mediates the translocation of the effector protein CagA, which is subsequently phosphorylated by a Src kinase. Phosphorylated CagA interacts with the protein tyrosine phosphatase SHP-2, thus stimulating its phosphatase activity. Activated SHP-2 is able to induce MAPK signalling through Ras/Raf-dependent and -independent mechanisms. Deregulation of this pathway by CagA may lead to abnormal proliferation and movement of gastric epithelial cells.

Genes
- CSUIS_0886: U32 family peptidase [K08303; EC 3.4.-.-]
